One subsystem of EMBL GEMs Anaerotignum neopropionicum DSM 3847, a genome-scale metabolic model of Anaerotignum neopropionicum DSM 3847: 20 reactions and 29 genes.
The model file names no subsystems; reactions are grouped by the subsystem or pathway that their identifiers have in BiGG, VMH, KEGG or MetaCyc, so a group may be only a fragment of its pathway.

reaction | equation | compartment | EC | gene rule | PMID
3-deoxy-D-arabino-heptulosonate 7-phosphate synthetase | D-Erythrose 4-phosphate + H2O + Phosphoenolpyruvate → 2-Dehydro-3-deoxy-D-arabino-heptonate 7-phosphate + Phosphate | cytosol | 2.5.1.54 | WP_066086316.1 | -
3-dehydroquinate synthase | 2-Dehydro-3-deoxy-D-arabino-heptonate 7-phosphate → 3-Dehydroquinate + Phosphate | cytosol | 4.2.3.4 | WP_083531890.1 | -
3-dehydroquinate dehydratase, irreversible | 3-Dehydroquinate → 3-Dehydroshikimate + H2O | cytosol | 4.2.1.10 | WP_066086299.1 | -
Shikimate dehydrogenase | 3-Dehydroshikimate + H+ + NADPH ⇌ NADP+ + Shikimate | cytosol | 1.1.1.282 | WP_066086449.1 | -
Shikimate kinase | ATP + Shikimate → ADP + H+ + Shikimate 5-phosphate | cytosol | 2.7.1.71 | - | -
3-phosphoshikimate 1-carboxyvinyltransferase | Phosphoenolpyruvate + Shikimate 5-phosphate ⇌ 5-O-(1-Carboxyvinyl)-3-phosphoshikimate + Phosphate | cytosol | 2.5.1.19 | WP_096348801.1 | -
Chorismate synthase | 5-O-(1-Carboxyvinyl)-3-phosphoshikimate → Chorismate + Phosphate | cytosol | 4.2.3.5 | WP_066086307.1 | -
Anthranilate synthase | Chorismate + L-Glutamine → Anthranilate + L-Glutamate + H+ + Pyruvate | cytosol | 4.1.3.27 | WP_066088281.1 or WP_066090620.1 or (WP_066088281.1 and WP_066088565.1) | -
Anthranilate phosphoribosyltransferase | Anthranilate + 5-Phospho-alpha-D-ribose 1-diphosphate → Diphosphate + N-(5-Phospho-D-ribosyl)anthranilate | cytosol | 2.4.2.18 | WP_066088279.1 or WP_066088281.1 | -
Phosphoribosylanthranilate isomerase (irreversible) | N-(5-Phospho-D-ribosyl)anthranilate → 1-(2-Carboxyphenylamino)-1-deoxy-D-ribulose 5-phosphate | cytosol | 5.3.1.24 | WP_066088273.1 | -
Indole-3-glycerol-phosphate synthase | 1-(2-Carboxyphenylamino)-1-deoxy-D-ribulose 5-phosphate + H+ → C'-(3-Indolyl)-glycerol 3-phosphate + CO2 + H2O | cytosol | 4.1.1.48 | WP_066088276.1 | -
Tryptophan synthase (indoleglycerol phosphate) | C'-(3-Indolyl)-glycerol 3-phosphate + L-Serine → Glyceraldehyde 3-phosphate + H2O + L-Tryptophan | cytosol | 4.2.1.20 | WP_066088266.1 and WP_066088270.1 | -
Tryptophan synthase (indoleglycerol phosphate) | C'-(3-Indolyl)-glycerol 3-phosphate → Glyceraldehyde 3-phosphate + Indole | cytosol | 4.2.1.20 | WP_066088266.1 | -
Tryptophan synthase (indole) | Indole + L-Serine → H2O + L-Tryptophan | cytosol | 4.2.1.20 | WP_066084070.1 or WP_066088270.1 | -
Phenylalanine transaminase | 2-Oxoglutarate + L-Phenylalanine ⇌ L-Glutamate + Phenylpyruvate | cytosol | 2.6.1.9 | WP_066083893.1 or WP_066084629.1 or WP_066084662.1 or WP_066086296.1 or WP_066088089.1 or WP_066088287.1 or WP_066090514.1 | -
Tyrosine transaminase | 2-Oxoglutarate + L-Tyrosine ⇌ 3-(4-Hydroxyphenyl)pyruvate + L-Glutamate | cytosol | 2.6.1.1, 2.6.1.5, 2.6.1.57 | WP_066084629.1 or WP_066084662.1 or WP_066086296.1 or WP_066088089.1 or WP_066088287.1 or WP_066090514.1 | -
Indolepyruvate ferredoxin oxidoreductase (phenylpyvurate) | CoA + Phenylpyruvate + Ferredoxin (oxidized form 4:2) ⇌ CO2 + H+ + Phenylacetyl-CoA + Ferredoxin (reduced form 4:2) | cytosol | - | WP_066086901.1 and WP_066086910.1 and WP_066087667.1 and WP_066087670.1 | -
Chorismate mutase | Chorismate → Prephenate | cytosol | 5.4.99.5 | WP_066086303.1 or WP_066086316.1 or WP_066090314.1 | -
Prephenate dehydrogenase | NAD+ + Prephenate → 3-(4-Hydroxyphenyl)pyruvate + CO2 + NADH | cytosol | 1.3.1.12 | WP_066086314.1 | -
Prephenate dehydratase | H+ + Prephenate → CO2 + H2O + Phenylpyruvate | cytosol | 4.2.1.91 | WP_066086303.1 | -

Genes: WP_066088279.1, WP_066088281.1, WP_066090620.1, WP_066088565.1, WP_066086303.1, WP_066086316.1, WP_066090314.1, WP_066086307.1, WP_083531890.1, WP_066086299.1, WP_066088276.1, WP_066086901.1, WP_066086910.1, WP_066087667.1, WP_066087670.1, WP_066083893.1, WP_066084629.1, WP_066084662.1, WP_066086296.1, WP_066088089.1, WP_066088287.1, WP_066090514.1, WP_066086314.1, WP_066088273.1, WP_096348801.1, WP_066086449.1, WP_066088266.1, WP_066088270.1, WP_066084070.1

Subsystem: Tyrosine, Tryptophan, and Phenylalanine Metabolism